Carbohydrate-active enzymes of one genome, by CAZy family (locus or protein name [GenBank protein]).
Glycoside Hydrolases (GH) in 67 proteins; GlycosylTransferases (GT) in 45 proteins; Polysaccharide Lyases (PL) in 1 proteins; Carbohydrate Esterases (CE) in 8 proteins; Auxiliary Activitys (AA) in 1 proteins; Carbohydrate-Binding Modules (CBM) in 14 proteins

GH1 (6): HWQ14_11410 [QKZ98247.1]; HWQ14_10065 [QKZ98012.1]; HWQ14_09530 [QKZ97913.1]; HWQ14_09235 (BglA) [QKZ97857.1]; HWQ14_04815 [QKZ97053.1]; HWQ14_20325 [QKZ99851.1]
GH2 (2): HWQ14_10490 [QKZ98086.1]; HWQ14_22160 [QLA00192.1]
GH3 (2): HWQ14_12605 (BglX) [QKZ98465.1]; HWQ14_18125 [QKZ99444.1]
GH4 (2): HWQ14_18330 [QKZ99481.1]; HWQ14_11160 [QKZ98198.1]
GH5 (1): HWQ14_01945 [QKZ96542.1]
GH8 (1): HWQ14_06175 (BcsZ) [QLA00430.1]
GH13 (6): HWQ14_09385 [QKZ97885.1]; HWQ14_02270 (TreC) [QKZ96600.1]; HWQ14_16225 (TreY) [QKZ99110.1]; HWQ14_06015 [QKZ97273.1]; HWQ14_13455 (AmyA) [QKZ98613.1]; HWQ14_15310 [QLA00513.1]
GH18 (1): HWQ14_18490 [QKZ99511.1]
GH18+CBM5+CBM5 (1): HWQ14_19960 [QKZ99781.1]
GH19 (1): HWQ14_22865 [QLA00329.1]
GH19+CBM73 (1): HWQ14_19950 [QKZ99779.1]
GH20 (1): HWQ14_02250 [QKZ96597.1]
GH23 (5): HWQ14_11025 (MltF) [QKZ98175.1]; HWQ14_14265 (EmtA) [QKZ98759.1]; HWQ14_19955 (IagB) [QKZ99780.1]; HWQ14_01430 (SltY) [QKZ96455.1]; HWQ14_08905 (MltC) [QLA00456.1]
GH23+CBM50+CBM50 (1): HWQ14_00420 (MltD) [QKZ96273.1]
GH24 (3): HWQ14_06240 (fragment) [QKZ97310.1]; HWQ14_15545 [QKZ98986.1]; HWQ14_08330 [QKZ97693.1]
GH28 (1): HWQ14_16410 [QKZ99139.1]
GH31 (3): HWQ14_05360 [QKZ97152.1]; HWQ14_18540 [QKZ99521.1]; HWQ14_20300 [QKZ99846.1]
GH32 (1): HWQ14_16160 [QKZ99098.1]
GH36 (2): HWQ14_05495 [QKZ97179.1]; HWQ14_07935 [QKZ97622.1]
GH37 (1): HWQ14_06255 (TreF) [QLA00431.1]
GH38 (1): HWQ14_20850 (MngB) [QKZ99947.1]
GH43 (1): HWQ14_00920 [QKZ96363.1]
GH43+CBM91 (1): HWQ14_02165 [QKZ96582.1]
GH65 (1): HWQ14_15345 [QKZ98949.1]
GH73 (2): HWQ14_06020 [QKZ97274.1]; HWQ14_18895 (FlgJ) [QKZ99584.1]
GH77 (1): HWQ14_06695 (MalQ) [QKZ97396.1]
GH88 (1): HWQ14_08635 [QKZ97749.1]
GH102 (1): HWQ14_09660 (MltA) [QKZ97936.1]
GH103 (1): HWQ14_10145 (MltB) [QKZ98027.1]
GH105 (1): HWQ14_13840 [QKZ98679.1]
GH127 (1): HWQ14_05990 [QKZ97268.1]
GH154 (1): HWQ14_08625 [QLA00454.1]
GH186 (2): HWQ14_19050 (MdoG) [QKZ99615.1]; HWQ14_16670 [QKZ99185.1]
GHnc (4): HWQ14_04925 [QKZ97073.1]; HWQ14_14555 [QKZ98808.1]; HWQ14_09825 [QKZ97966.1]; HWQ14_18810 (YceG) [QKZ99567.1]
GT2 (10): HWQ14_12870 (WcaA) [QKZ98511.1]; HWQ14_04190 [QKZ96940.1]; HWQ14_15230 (PgaC) [QKZ98927.1]; HWQ14_06400 [QKZ97339.1]; HWQ14_12890 (WcaE) [QKZ98515.1]; HWQ14_08795 (PgaC) [QKZ97779.1]; HWQ14_04110 [QKZ96926.1]; HWQ14_06165 (BcsA) [QKZ97296.1]; HWQ14_04180 [QKZ96938.1]; HWQ14_19045 (MdoH) [QKZ99614.1]
GT2+GT25 (1): HWQ14_04410 [QKZ96982.1]
GT4 (7): HWQ14_12945 (WcaL) [QKZ98525.1]; HWQ14_12965 [QKZ98529.1]; HWQ14_12980 [QKZ98532.1]; HWQ14_12915 (WcaI) [QKZ98519.1]; HWQ14_12990 [QKZ98534.1]; HWQ14_04175 [QKZ96937.1]; HWQ14_04170 [QLA00414.1]
GT5 (1): HWQ14_06655 (GlgA) [QLA00435.1]
GT9 (5): HWQ14_04135 (RfaF) [QKZ96931.1]; HWQ14_04140 (RfaC) [QKZ96932.1]; HWQ14_04165 (RfaQ) [QKZ96936.1]; HWQ14_04115 [QKZ96927.1]; HWQ14_18610 [QKZ99532.1]
GT19 (1): HWQ14_00570 (LpxB) [QKZ96297.1]
GT20 (1): HWQ14_13720 (OtsA) [QKZ98656.1]
GT25 (1): HWQ14_14995 [QKZ98886.1]
GT26 (1): HWQ14_03990 (RffM) [QKZ96904.1]
GT28 (1): HWQ14_01020 (MurG) [QKZ96381.1]
GT30 (1): HWQ14_04185 (WaaA) [QKZ96939.1]
GT35 (2): HWQ14_06690 (MalP) [QKZ97395.1]; HWQ14_06660 (GlgP) [QKZ97389.1]
GT41 (1): HWQ14_13485 [QLA00494.1]
GT51 (4): HWQ14_11175 (PbpC) [QKZ98201.1]; HWQ14_06790 (MrcA) [QKZ97414.1]; HWQ14_07615 (MtgA) [QKZ97566.1]; HWQ14_00725 (MrcB) [QKZ96327.1]
GT56 (1): HWQ14_04000 [QKZ96906.1]
GT119 (2): HWQ14_21200 (MrdB) [QLA00006.1]; HWQ14_01025 (FtsW) [QKZ96382.1]
GT120 (1): HWQ14_03995 (WzyE) [QKZ96905.1]
GT121 (1): HWQ14_04155 [QKZ96934.1]
GTnc (2): HWQ14_12880 (WcaC) [QKZ98513.1]; HWQ14_12985 [QKZ98533.1]
PL22 (1): HWQ14_09455 [QKZ97899.1]
CE4 (1): HWQ14_19360 (PuuE) [QKZ99670.1]
CE4+GH153 (2): HWQ14_08800 (PgaB) [QKZ97780.1]; HWQ14_15225 (PgaB) [QKZ98926.1]
CE8 (1): HWQ14_20670 [QKZ99918.1]
CE9 (2): HWQ14_07950 (NagA) [QKZ97625.1]; HWQ14_21050 (NagA) [QKZ99983.1]
CE11 (1): HWQ14_00990 (LpxC) [QKZ96376.1]
CEnc (1): HWQ14_18325 (ChbG) [QKZ99480.1]
AA10+CBM73 (1): HWQ14_02240 (GbpA) [QKZ96595.1]
CBM5 (1): HWQ14_08455 [QKZ97715.1]
CBM34+GH13 (1): HWQ14_22480 (MalZ) [QLA00253.1]
CBM48+GH13 (2): HWQ14_06645 (GlgX) [QKZ97387.1]; HWQ14_16220 (TreZ) [QKZ99109.1]
CBM50 (4): HWQ14_09300 [QKZ97869.1]; HWQ14_09910 (NlpD) [QKZ97982.1]; HWQ14_13930 (MepM) [QKZ98697.1]; HWQ14_08645 (LysM) [QKZ97751.1]
CBMnc+GH13 (1): HWQ14_06640 (GlgB) [QKZ97386.1]

The entry described above is Enterobacter cloacae DSM 26481.